Organism: Miscanthus sinensis
Source: MapMan bin assignment (PLAZA 5.0)

Component (4):
Misin01G461300, Misin02G454700, Misin03G331600, Misin04G347800

Component (2):
Misin07G418900, Misin08G213100

Component (1):
Misin18G083100

Component (4):
Misin07G248600, Misin03G234100, Misin13G155700, Misin04G262200

Component (2):
Misin02G473300, Misin01G480100

Component (2):
Misin08G031200, Misin16G250700

Component (4):
Misin06G297600, MisinT199700, Misin05G306600, Misin04G374700

MapMan bin: Protein homeostasis > ubiquitin-proteasome system > 26S proteasome > 20S core particle > alpha-type components
Identifier: 19.2.5.1.1
Parent bin: Protein homeostasis > ubiquitin-proteasome system > 26S proteasome > 20S core particle
Child terms with annotated genes: Protein homeostasis > ubiquitin-proteasome system > 26S proteasome > 20S core particle > alpha-type components > component alpha type-1 (4); Protein homeostasis > ubiquitin-proteasome system > 26S proteasome > 20S core particle > alpha-type components > component alpha type-2 (2); Protein homeostasis > ubiquitin-proteasome system > 26S proteasome > 20S core particle > alpha-type components > component alpha type-3 (1); Protein homeostasis > ubiquitin-proteasome system > 26S proteasome > 20S core particle > alpha-type components > component alpha type-4 (4); Protein homeostasis > ubiquitin-proteasome system > 26S proteasome > 20S core particle > alpha-type components > component alpha type-5 (2); Protein homeostasis > ubiquitin-proteasome system > 26S proteasome > 20S core particle > alpha-type components > component alpha type-6 (2); Protein homeostasis > ubiquitin-proteasome system > 26S proteasome > 20S core particle > alpha-type components > component alpha type-7 (4)
